Quorum sensing - Leucobacter triazinivorans
KEGG pathway ltr02024
Organism: Leucobacter triazinivorans (Prokaryotes > Bacteria > Actinomycetota > Leucobacter)
Projected from a reference pathway through KEGG orthologs, so not all of it need apply to this organism.
Class: Cellular Processes > Cellular community - prokaryotes

Quorum sensing (QS) is a regulatory system that allows bacteria to share information about cell density and adjust gene expression accordingly. All QS bacteria produce and release chemical signal molecules called autoinducers (AIs) that increase in concentration as a function of cell density. The most commonly studied AIs belong to one of the following three categories: acylated homoserine lactones, also referred to as AI-1, used by Gram-negative bacteria; peptide signals, used by Gram-positive bacteria; and AI-2, used by both Gram-negative and Gram-positive bacteria. QS can be divided into at least 4 steps: production of AIs by the bacterial cell; release of AIs, either actively or passively, into the surrounding environment; recognition of AIs by specific receptors; and leading to changes in gene regulation once they exceed a threshold concentration. The processes controlled by QS include virulence, competence, conjugation, antibiotic production, motility, sporulation, and biofilm formation.

Interactions and regulation (reference wiring, genes placed by orthology):
* Key: -> activation, -| inhibition, => induced expression, =| repressed expression, --- binding, -+- dissociation, ..> indirect effect, -/- lost interaction, ... state change.
* EVS81_11915 [luxS] is linked to R-THMF (relation type not given)

Genes:
* EVS81_11915: S-ribosylhomocysteine lyase [K07173; EC 4.4.1.21]
* EVS81_14870: anthranilate synthase component I [K01657; EC 4.1.3.27]
* EVS81_14640: 3-deoxy-7-phosphoheptulonate synthase class II [K01626; EC 2.5.1.54]
* EVS81_10230: glutamate decarboxylase [K01580; EC 4.1.1.15]
* EVS81_13325: conjugal transfer protein TrbL [K07344]
* EVS81_11140: extracellular solute-binding protein [K02055]
* EVS81_11210: extracellular solute-binding protein [K02055]
* EVS81_11130: ABC transporter permease [K02053]
* EVS81_11220: ABC transporter permease [K02053]
* EVS81_11135: ABC transporter permease [K02054]
* EVS81_11215: ABC transporter permease [K02054]
* EVS81_11145: ABC transporter ATP-binding protein [K02052]
* EVS81_11225: ABC transporter ATP-binding protein [K02052]
* EVS81_11995: amino acid ABC transporter substrate-binding protein [K01999]
* EVS81_13760: ABC transporter substrate-binding protein [K01999]
* EVS81_15450: amino acid ABC transporter substrate-binding protein [K01999]
* EVS81_12015: branched-chain amino acid ABC transporter permease [K01997]
* EVS81_13755: branched-chain amino acid ABC transporter permease [K01997]
* EVS81_15470: branched-chain amino acid ABC transporter permease [K01997]
* EVS81_13750: ATP-binding cassette domain-containing protein [K01995, K01998]
* EVS81_15465: branched-chain amino acid ABC transporter permease [K01998]
* EVS81_12020: branched-chain amino acid ABC transporter permease [K01998]
* EVS81_12005: ABC transporter ATP-binding protein [K01995]
* EVS81_15460: ABC transporter ATP-binding protein [K01995]
* EVS81_15455: ABC transporter ATP-binding protein [K01996]
* EVS81_12010: ABC transporter ATP-binding protein [K01996]
* EVS81_13745: ATP-binding cassette domain-containing protein [K01996]
* EVS81_09960: PKD domain-containing protein [K20276]
* EVS81_07965: DUF11 domain-containing protein [K20276]
* EVS81_08840: hypothetical protein [K20276]
* EVS81_11435: hypothetical protein [K20276]
* EVS81_14630: long-chain fatty acid--CoA ligase [K01897; EC 6.2.1.3]
* EVS81_07720: riboflavin biosynthesis protein RibD [K11752; EC 3.5.4.26, 1.1.1.193]
* EVS81_09620: hypothetical protein [K09936]
* EVS81_12080: DMT family transporter [K09936]
* EVS81_05235: ABC transporter substrate-binding protein [K15580]
* EVS81_05230: ABC transporter permease [K15581]
* EVS81_05225: ABC transporter permease [K15582]
* EVS81_05220: ABC transporter ATP-binding protein [K10823, K15583]
* EVS81_04705: ABC transporter substrate-binding protein [K02035]
* EVS81_05160: ABC transporter substrate-binding protein [K02035]
* EVS81_05200: ABC transporter substrate-binding protein [K02035]
* EVS81_05685: ABC transporter substrate-binding protein [K02035]
* EVS81_07095: ABC transporter substrate-binding protein [K02035]
* EVS81_07595: TIGR04028 family ABC transporter substrate-binding protein [K02035]
* EVS81_07945: ABC transporter substrate-binding protein [K02035]
* EVS81_13810: ABC transporter substrate-binding protein [K02035]
* EVS81_15530: ABC transporter substrate-binding protein [K02035]
* EVS81_15555: ABC transporter substrate-binding protein [K02035]
* EVS81_05485: ABC transporter substrate-binding protein [K02035]
* EVS81_02260: ABC transporter substrate-binding protein [K02035]
* EVS81_13580: hypothetical protein [K02035]
* EVS81_04710: ABC transporter permease [K02033]
* EVS81_05155: ABC transporter permease [K02033]
* EVS81_05195: ABC transporter permease [K02033]
* EVS81_05690: ABC transporter permease [K02033]
* EVS81_07090: ABC transporter permease [K02033]
* EVS81_07590: ABC transporter permease [K02033]
* EVS81_07940: ABC transporter permease [K02033]
* EVS81_13815: ABC transporter permease [K02033]
* EVS81_15550: ABC transporter permease [K02033]
* EVS81_05490: ABC transporter permease [K02033]
* EVS81_08405: ABC transporter permease [K02033]
* EVS81_13585: ABC transporter permease [K02033]
* EVS81_04715: ABC transporter permease [K02034]
* EVS81_05150: ABC transporter permease [K02034]
* EVS81_05190: ABC transporter permease [K02034]
* EVS81_05695: ABC transporter permease [K02034]
* EVS81_07585: ABC transporter permease [K02034]
* EVS81_07935: dipeptide/oligopeptide/nickel ABC transporter permease/ATP-binding protein [K02031, K02034]
* EVS81_15545: ABC transporter permease [K02034]
* EVS81_05495: ABC transporter permease [K02034]
* EVS81_08400: ABC transporter permease [K02034]
* EVS81_05145: ABC transporter ATP-binding protein [K02031]
* EVS81_04720: ABC transporter ATP-binding protein [K02031, K02032]
* EVS81_05700: ABC transporter ATP-binding protein [K02031, K02032]
* EVS81_07580: ABC transporter ATP-binding protein [K02031, K02032]
* EVS81_13825: ABC transporter ATP-binding protein [K02031, K02032]
* EVS81_15540: ABC transporter ATP-binding protein [K02031]
* EVS81_05500: ABC transporter ATP-binding protein [K02031, K02032]
* EVS81_08395: ABC transporter ATP-binding protein [K02031]
* EVS81_08390: ABC transporter ATP-binding protein [K02032]
* yidC (EVS81_08960): membrane protein insertase YidC [K03217]
* secE (EVS81_11365): preprotein translocase subunit SecE [K03073]
* secG (EVS81_00880): preprotein translocase subunit SecG [K03075]
* secY (EVS81_04025): preprotein translocase subunit SecY [K03076]
* yajC (EVS81_00100): preprotein translocase subunit YajC [K03210]
* secA (EVS81_12065): preprotein translocase subunit SecA [K03070; EC 7.4.2.8]
* ftsY (EVS81_15475): signal recognition particle-docking protein FtsY [K03110]
* EVS81_15490: signal recognition particle protein [K03106; EC 3.6.5.4]

Compounds on the reference map, across all species:
Oxygen; Orthophosphate; Sulfate; Succinate semialdehyde; 4-Aminobutanoate; L-Noradrenaline; L-Adrenaline; L-Fucose; N-Butyryl-L-homoserine lactone; N-(3-Oxooctanoyl)homoserine lactone; N-Heptanoylhomoserine lactone; N-(3-Hydroxy-7-cis-tetradecenoyl)homoserine lactone; 2-Heptyl-3-hydroxy-quinolone; AI-2; 3',5'-Cyclic diGMP; CAI-1; N-Acyl-L-homoserine lactone; cis-11-Methyl-2-dodecenoic acid; 2-Heptyl-4(1H)-quinolone; N-(4-Coumaroyl)-L-homoserine lactone; (4S)-4-Hydroxy-5-phosphooxypentane-2,3-dione; N-(3-Hydroxybutanoyl)-L-homoserine lactone; N-Hexanoyl-L-homoserine lactone; N-(3-Oxohexanoyl)-L-homoserine lactone; N-Octanoyl-L-homoserine lactone; N-3-Hydroxyoctanoyl-L-homoserine lactone; N-3-Oxo-dodecanoyl-L-homoserine lactone; cis-2-Dodecenoic acid; AIP-1; CSP; CSP; Blp; SHP2; SHP3; cCF10; iCF10; cAD1; iAD1; ComX pheromone; PhrA pentapeptide; PhrC pentapeptide; PhrE pentapeptide; PhrF pentapeptide; PhrG pentapeptide; PhrH pentapeptide; PhrK pentapeptide; NprX peptide; PapR peptide; AIP-2; AIP-3; AIP-4; AgrD peptide; AgrD1 peptide; GBAP; R-THMF

Related pathways:
* Phenazine biosynthesis; Flagellar assembly
